Propanoate degradation in Agrilutibacter terrestris

Class: Organic acid metabolism. Proteins placed by automatic annotation (unreviewed entries).

Member: aconitate hydratase (EC 4.2.1.3); 2-methylisocitrate dehydratase (EC 4.2.1.99). Genes: acnB (H8B22_00230, A0A7H0FXG8)
  citrate = D-threo-isocitrate [RHEA:10336]
  (2S,3R)-3-hydroxybutane-1,2,3-tricarboxylate = 2-methyl-cis-aconitate + H2O [RHEA:17941]
Member: methylisocitrate lyase (EC 4.1.3.30). Genes: prpB (H8B22_10595, A0A7H0FV81)
  (2S,3R)-3-hydroxybutane-1,2,3-tricarboxylate = pyruvate + succinate [RHEA:16809]
